Organism: Triticum turgidum
Source: MapMan bin assignment (PLAZA 5.0)

Genes assigned to this bin (2):
- TRITD4Av1G198850
- TRITD4Bv1G008260

MapMan bin: Cellular respiration > oxidative phosphorylation > NADH dehydrogenase complex > non-core modules > component P1
Identifier: 2.4.1.4.8
Parent bin: Cellular respiration > oxidative phosphorylation > NADH dehydrogenase complex > non-core modules
